Organism: Pyruvatibacter mobilis. Proteins placed by automatic annotation (unreviewed entries).

Sub-pathway: (S)-tetrahydrodipicolinate from L-aspartate
Step 1 of 4: aspartate kinase (EC 2.7.2.4). Genes: GTQ45_02520 (A0A845Q915)
  L-aspartate + ATP = 4-phospho-L-aspartate + ADP [RHEA:23776]
Step 2 of 4: aspartate-semialdehyde dehydrogenase (EC 1.2.1.11). Genes: asd (GTQ45_00705, A0A845Q826)
  L-aspartate 4-semialdehyde + phosphate + NADP(+) = 4-phospho-L-aspartate + NADPH + H(+) [RHEA:24284]
Step 3 of 4: 4-hydroxy-tetrahydrodipicolinate synthase (EC 4.3.3.7). Genes: dapA (GTQ45_08595, A0A845QC95)
  L-aspartate 4-semialdehyde + pyruvate = (2S,4S)-4-hydroxy-2,3,4,5-tetrahydrodipicolinate + H2O + H(+) [RHEA:34171]
Step 4 of 4: 4-hydroxy-tetrahydrodipicolinate reductase (EC 1.17.1.8). Genes: dapB (GTQ45_05150, A0A845Q902)
  (S)-2,3,4,5-tetrahydrodipicolinate + NADP(+) + H2O = (2S,4S)-4-hydroxy-2,3,4,5-tetrahydrodipicolinate + NADPH + H(+) [RHEA:35331]
  (S)-2,3,4,5-tetrahydrodipicolinate + NAD(+) + H2O = (2S,4S)-4-hydroxy-2,3,4,5-tetrahydrodipicolinate + NADH + H(+) [RHEA:35323]

Sub-pathway: LL-2,6-diaminopimelate from (S)-tetrahydrodipicolinate (succinylase route)
Step 1 of 3: 2,3,4,5-tetrahydropyridine-2,6-dicarboxylate N-succinyltransferase (EC 2.3.1.117). Genes: dapD (GTQ45_04395, A0A845Q8I5)
  (S)-2,3,4,5-tetrahydrodipicolinate + succinyl-CoA + H2O = (S)-2-succinylamino-6-oxoheptanedioate + CoA [RHEA:17325]
Step 3 of 3: succinyl-diaminopimelate desuccinylase (EC 3.5.1.18). Genes: dapE (GTQ45_04390, A0A845Q926)
  N-succinyl-(2S,6S)-2,6-diaminopimelate + H2O = (2S,6S)-2,6-diaminopimelate + succinate [RHEA:22608]

Sub-pathway: DL-2,6-diaminopimelate from LL-2,6-diaminopimelate
Step 1 of 1: diaminopimelate epimerase (EC 5.1.1.7). Genes: dapF (GTQ45_00610, A0A845Q7A5)
  (2S,6S)-2,6-diaminopimelate = meso-2,6-diaminopimelate [RHEA:15393]

Sub-pathway: L-lysine from DL-2,6-diaminopimelate
Step 1 of 1: diaminopimelate decarboxylase (EC 4.1.1.20). Genes: lysA (GTQ45_01715, A0A845Q7Q7)
  meso-2,6-diaminopimelate + H(+) = L-lysine + CO2 [RHEA:15101]

Pathway: L-lysine biosynthesis via DAP pathway (amino-acid biosynthesis) in Pyruvatibacter mobilis.
